Organism: Lactuca sativa
Source: MapMan bin assignment (PLAZA 5.0)

Genes assigned to this bin (1):
- Lsat_1_v5_gn_5_44701

MapMan bin: Protein homeostasis > ubiquitin-proteasome system > ubiquitin-fold protein conjugation > ubiquitin conjugation (ubiquitylation) > ubiquitin-ligase E3 activities > RBR-type E3 ligase activities > E3 ubiquitin ligase (RBR-Helicase)
Identifier: 19.2.2.1.4.4.3
Parent bin: Protein homeostasis > ubiquitin-proteasome system > ubiquitin-fold protein conjugation > ubiquitin conjugation (ubiquitylation) > ubiquitin-ligase E3 activities > RBR-type E3 ligase activities
